Isoprenoid biosynthesis in Liquorilactobacillus mali LM596

Genome GCF_009184705.1 (Bacilli); 11 of 18 orthologous groups present.

- GlpA, Glycerol-3-phosphate dehydrogenase (COG0578; EC 1.1.5.3): LM596_RS00715 (WP_003689081.1, 576 aa), LM596_RS00805 (WP_003689044.1, 559 aa)
- GpsA, Glycerol-3-phosphate dehydrogenase (COG0240; EC 1.1.1.94): LM596_RS03250 (WP_003688800.1, 340 aa)
- DAK1, Dihydroxyacetone kinase (COG2376; EC 2.7.1.29;EC 2.7.1.121): LM596_RS10720 (WP_004563408.1, 194 aa), LM596_RS10725 (WP_004563409.1, 331 aa)
- PksG, 3-hydroxy-3-methylglutaryl CoA synthase (COG3425; EC 2.3.3.10): LM596_RS04805 (WP_010077735.1, 387 aa)
- HMG1, Hydroxymethylglutaryl-CoA reductase (COG1257; EC 1.1.1.34): LM596_RS02490 (WP_003687204.1, 428 aa)
- ERG12, Mevalonate kinase (COG1577; EC 2.7.1.36): LM596_RS05045 (WP_003687138.1, 357 aa), LM596_RS05055 (WP_003687135.1, 320 aa)
- MVD1, Mevalonate pyrophosphate decarboxylase (COG3407; EC 4.1.1.33): LM596_RS05050 (WP_003687137.1, 322 aa)
- Idi, Isopentenyldiphosphate isomerase (COG1443; EC 5.3.3.2): LM596_RS05610 (WP_010077766.1, 184 aa)
- LldD, Isopentenyl-diphosphate delta-isomerase (COG1304; EC 5.3.3.2): LM596_RS03935 (WP_003688236.1, 374 aa), LM596_RS10755 (WP_004563414.1, 367 aa)
- IspA, Geranylgeranyl pyrophosphate synthase (COG0142; EC 2.5.1.10): LM596_RS06745 (WP_003690067.1, 294 aa), LM596_RS11505 (WP_003690949.1, 326 aa)
- IspE, 4-diphosphocytidyl-2-C-methyl-D-erythritol 2-phosphate synthase (COG1947; EC 2.7.1.148): LM596_RS02525 (WP_003687219.1, 286 aa)
Not found in this genome: GldA (COG0371), ERG8 (COG3890), Dxr (COG0743), IspD (COG1211), IspF (COG0245), IspG (COG0821), IspH (COG0761)
